Naphthalene degradation - Pseudoclavibacter triregionum
KEGG pathway psev00626
Organism: Pseudoclavibacter triregionum (Prokaryotes > Bacteria > Actinomycetota > Pseudoclavibacter)
The steps and any description are KEGG's general ones. This genome's genes are matched to them by orthology.
Class: Metabolism > Xenobiotics biodegradation and metabolism

## Reactions
1-Hydroxymethylnaphthalene => 1-Naphthaldehyde. 1-Hydroxymethylnaphthalene + NAD+ <=> 1-Naphthaldehyde + NADH + H+ (R06917, EC 1.1.1.1). Catalysed by alcohol dehydrogenase, propanol-preferring: adh_1 (USB125703_00078), adh_3 (USB125703_01830), adh_4 (USB125703_01964).
(2-Naphthyl)methanol => 2-Naphthaldehyde. (2-Naphthyl)methanol + NAD+ <=> 2-Naphthaldehyde + NADH + H+ (R06927, EC 1.1.1.1). Catalysed by alcohol dehydrogenase, propanol-preferring: adh_1, adh_3, adh_4.
